A KEGG organism pathway
Organism: Glaciimonas sp. PAMC28666 (Prokaryotes > Bacteria > Betaproteobacteria > Glaciimonas)
Derived from the reference map by orthology, which does not show that the pathway is active here.

Reactions
UDP-glucose => UDP-glucuronate. UDP-glucose + H2O + 2 NAD+ <=> UDP-glucuronate + 2 NADH + 2 H+ (R00286, EC 1.1.1.22). Catalysed by UDPglucose 6-dehydrogenase: JQN73_05455.
5-Dehydro-4-deoxy-D-glucarate <=> 2,5-Dioxopentanoate. 5-Dehydro-4-deoxy-D-glucarate <=> 2,5-Dioxopentanoate + H2O + CO2 (R02279, EC 4.2.1.41). Catalysed by 5-dehydro-4-deoxyglucarate dehydratase: kdgD (JQN73_20715).
2,5-Dioxopentanoate <=> 2-Oxoglutarate. 2,5-Dioxopentanoate + NADP+ + H2O <=> 2-Oxoglutarate + NADPH + H+ (R00264, EC 1.2.1.26). Catalysed by 2,5-dioxopentanoate dehydrogenase: JQN73_14930, JQN73_15090, JQN73_20720.
2-Dehydro-3-deoxy-L-arabinonate <=> 2,5-Dioxopentanoate. 2-Dehydro-3-deoxy-L-arabinonate <=> 2,5-Dioxopentanoate + H2O (R02278, EC 4.2.1.43). Catalysed by 2-keto-3-deoxy-L-arabinonate dehydratase: JQN73_14925.
L-Arabinono-1,4-lactone <=> L-Arabinonate. L-Arabinono-1,4-lactone + H2O <=> L-Arabinonate (R02526, EC 3.1.1.15). Catalysed by L-arabinonolactonase: JQN73_04100.
L-Arabinonate <=> 2-Dehydro-3-deoxy-L-arabinonate. L-Arabinonate <=> 2-Dehydro-3-deoxy-L-arabinonate + H2O (R02522, EC 4.2.1.25). Catalysed by L-arabonate dehydrase: JQN73_15080.
D-Galactarate <=> 5-Dehydro-4-deoxy-D-glucarate. D-Galactarate <=> 5-Dehydro-4-deoxy-D-glucarate + H2O (R05608, EC 4.2.1.42). Catalysed by galactarate dehydratase: garD (JQN73_20710).

The pathway described above: Ascorbate and aldarate metabolism - Glaciimonas sp. PAMC28666
KEGG pathway glc00053
Class: Metabolism > Carbohydrate metabolism
